Aminobenzoate degradation - Shinella zoogloeoides
KEGG pathway szo00627
Organism: Shinella zoogloeoides (Prokaryotes > Bacteria > Alphaproteobacteria > Shinella)
Projected from a reference pathway through KEGG orthologs, so not all of it need apply to this organism.
Class: Metabolism > Xenobiotics biodegradation and metabolism

## Reactions
- Phenol => 4-Hydroxybenzoate. 4-Hydroxybenzoate <=> Phenol + CO2 (R01238, EC 4.1.1.61). Catalysed by flavin prenyltransferase: K8M09_22180.
- Crotonoyl-CoA => (S)-3-Hydroxybutanoyl-CoA. (S)-3-Hydroxybutanoyl-CoA <=> Crotonoyl-CoA + H2O (R03026, EC 4.2.1.17). Catalysed by enoyl-CoA hydratase: K8M09_19625.
- Benzamide => Benzoate. Benzamide + H2O <=> Benzoate + Ammonia (R05590, EC 3.5.1.4). Catalysed by amidase: K8M09_10255.
